Riboflavin biosynthesis in Altererythrobacter xiamenensis

Class: Cofactor biosynthesis. Proteins placed by automatic annotation (unreviewed entries).

Sub-pathway: 2-hydroxy-3-oxobutyl phosphate from D-ribulose 5-phosphate
Step 1 of 1: 3,4-dihydroxy-2-butanone-4-phosphate synthase (EC 4.1.99.12). Genes: ribB (SAMN06297468_2650, A0A1Y6FJ55)
  D-ribulose 5-phosphate = (2S)-2-hydroxy-3-oxobutyl phosphate + formate + H(+) [RHEA:18457]

Sub-pathway: 5-amino-6-(D-ribitylamino)uracil from GTP
Step 1 of 4: GTP cyclohydrolase II (EC 3.5.4.25). Genes: ribA (SAMN06297468_1064, A0A1Y6F624)
  GTP + 4 H2O = 2,5-diamino-6-hydroxy-4-(5-phosphoribosylamino)-pyrimidine + formate + 2 phosphate + 3 H(+) [RHEA:23704]

Sub-pathway: riboflavin from 2-hydroxy-3-oxobutyl phosphate and 5-amino-6-(D-ribitylamino)uracil
Step 1 of 2: 6,7-dimethyl-8-ribityllumazine synthase (EC 2.5.1.78). Genes: ribH (SAMN06297468_2649, A0A1Y6FHU8)
  (2S)-2-hydroxy-3-oxobutyl phosphate + 5-amino-6-(D-ribitylamino)uracil = 6,7-dimethyl-8-(1-D-ribityl)lumazine + phosphate + 2 H2O + H(+) [RHEA:26152]

Not placed at a step:
Other members. Genes: SAMN06297468_0848 (A0A1Y6EQE6)
